Pyruvate metabolism - Sulfurihydrogenibium azorense
KEGG pathway saf00620
Organism: Sulfurihydrogenibium azorense (Prokaryotes > Bacteria > Aquificota > Sulfurihydrogenibium)
The steps and any description are KEGG's general ones. This genome's genes are matched to them by orthology.
Class: Metabolism > Carbohydrate metabolism

Pyruvate oxidation, pyruvate => acetyl-CoA (module M00307, complete in this genome)
(1) Pyruvate + Thiamin diphosphate => 2-(alpha-Hydroxyethyl)thiamine diphosphate. Pyruvate + Thiamin diphosphate <=> 2-(alpha-Hydroxyethyl)thiamine diphosphate + CO2 (R00014, EC 1.2.4.1). Catalysed by pyruvate dehydrogenase E1 component subunit alpha: SULAZ_1513; pyruvate dehydrogenase E1 component subunit beta: SULAZ_1514.
(2) 2-(alpha-Hydroxyethyl)thiamine diphosphate + Enzyme N6-(lipoyl)lysine <=> [Dihydrolipoyllysine-residue acetyltransferase] S-acetyldihydrolipoyllysine + Thiamin diphosphate (R03270, EC 1.2.4.1). Catalysed by pyruvate dehydrogenase E1 component subunit alpha: SULAZ_1513; pyruvate dehydrogenase E1 component subunit beta: SULAZ_1514.
(3) [Dihydrolipoyllysine-residue acetyltransferase] S-acetyldihydrolipoyllysine <=> Acetyl-CoA + Enzyme N6-(dihydrolipoyl)lysine. Acetyl-CoA + Enzyme N6-(dihydrolipoyl)lysine <=> CoA + [Dihydrolipoyllysine-residue acetyltransferase] S-acetyldihydrolipoyllysine (R02569, EC 2.3.1.12). Catalysed by pyruvate dehydrogenase E2 component (dihydrolipoyllysine-residue acetyltransferase): SULAZ_1516.
  Alternative to steps 1-3: Pyruvate => Acetyl-CoA. Pyruvate + CoA + NAD+ <=> Acetyl-CoA + CO2 + NADH + H+ (R00209, EC 1.2.1.104). Catalysed by pyruvate dehydrogenase E1 component subunit alpha: SULAZ_1513; pyruvate dehydrogenase E1 component subunit beta: SULAZ_1514; dihydrolipoyl dehydrogenase: SULAZ_0247; pyruvate dehydrogenase E2 component (dihydrolipoyllysine-residue acetyltransferase): SULAZ_1516. Alternatively: 2 Reduced ferredoxin + Acetyl-CoA + CO2 + 2 H+ <=> 2 Oxidized ferredoxin + Pyruvate + CoA (R01196, EC 1.2.7.1). Catalysed by pyruvate ferredoxin oxidoreductase alpha subunit: SULAZ_0655, SULAZ_0642; pyruvate ferredoxin oxidoreductase beta subunit: SULAZ_0643, SULAZ_0656; pyruvate ferredoxin oxidoreductase delta subunit: SULAZ_0645; pyruvate ferredoxin oxidoreductase gamma subunit: SULAZ_0644, SULAZ_0657.
(4) Enzyme N6-(dihydrolipoyl)lysine <=> Enzyme N6-(lipoyl)lysine. Enzyme N6-(dihydrolipoyl)lysine + NAD+ <=> Enzyme N6-(lipoyl)lysine + NADH + H+ (R07618, EC 1.8.1.4). Catalysed by dihydrolipoyl dehydrogenase: SULAZ_0247.

Further reactions
  Oxaloacetate <=> (S)-Malate. (S)-Malate + NAD+ <=> Oxaloacetate + NADH + H+ (R00342, EC 1.1.1.37). Catalysed by malate dehydrogenase: SULAZ_0634.
  Pyruvate <=> Phosphoenolpyruvate. ATP + Pyruvate + H2O <=> AMP + Phosphoenolpyruvate + Orthophosphate (R00199, EC 2.7.9.2). Catalysed by pyruvate, water dikinase: ppsA (SULAZ_0672).
  Acetyl phosphate => Acetate. Acetyl phosphate + H2O <=> Acetate + Orthophosphate (R00317, EC 3.6.1.7). Catalysed by acylphosphatase: SULAZ_1076.
  Acetate <=> Acetyl adenylate. ATP + Acetate <=> Diphosphate + Acetyl adenylate (R00316, EC 6.2.1.1). Catalysed by acetyl-CoA synthetase: acsA_1 (SULAZ_1440), acsA_2 (SULAZ_1536).
  Acetyl adenylate <=> Acetyl-CoA. Acetyl adenylate + CoA <=> AMP + Acetyl-CoA (R00236, EC 6.2.1.1). Catalysed by acetyl-CoA synthetase: acsA_1, acsA_2.
  Pyruvate => Oxaloacetate. ATP + Pyruvate + HCO3- <=> ADP + Orthophosphate + Oxaloacetate (R00344, EC 6.4.1.1). Catalysed by pyruvate carboxylase subunit A: SULAZ_1496; pyruvate carboxylase subunit B: oadA (SULAZ_0887).
  Acetyl-CoA => Malonyl-CoA. ATP + Acetyl-CoA + HCO3- <=> ADP + Orthophosphate + Malonyl-CoA (R00742, EC 6.4.1.2). Catalysed by acetyl-CoA carboxylase, biotin carboxylase subunit: accC_1 (SULAZ_0507); acetyl-CoA carboxylase carboxyl transferase subunit alpha: accA (SULAZ_0300); acetyl-CoA carboxylase carboxyl transferase subunit beta: accD (SULAZ_1074); acetyl-CoA carboxylase biotin carboxyl carrier protein: accB (SULAZ_0421).
  Acetyl-CoA => alpha-Isopropylmalate. alpha-Isopropylmalate + CoA <=> Acetyl-CoA + 3-Methyl-2-oxobutanoic acid + H2O (R01213, EC 2.3.3.13). Catalysed by 2-isopropylmalate synthase: leuA (SULAZ_0770), SULAZ_1488.
  (R)-Lactate <=> Pyruvate. (R)-Lactate + NAD+ <=> Pyruvate + NADH + H+ (R00704, EC 1.1.1.28). Catalysed by D-lactate dehydrogenase: SULAZ_1655.
  (S)-Malate <=> Fumarate. (S)-Malate <=> Fumarate + H2O (R01082, EC 4.2.1.2). Catalysed by fumarate hydratase subunit alpha: SULAZ_0635; fumarate hydratase subunit beta: SULAZ_0637.
  (R)-S-Lactoylglutathione => (R)-Lactate. (R)-S-Lactoylglutathione + H2O <=> Glutathione + (R)-Lactate (R01736, EC 3.1.2.6). Catalysed by hydroxyacylglutathione hydrolase: SULAZ_0508.

Compounds on the reference map, across all species
Pyruvate; Acetyl-CoA; Acetate; Oxaloacetate; Succinate; Formate; Thiamin diphosphate; Phosphoenolpyruvate; Malonyl-CoA; Acetaldehyde; Fumarate; (S)-Malate; (S)-Lactate; Acetyl phosphate; (R)-Lactate; Acetoacetyl-CoA; (S)-Lactaldehyde; Ethanol; Methylglyoxal; (R)-Lactaldehyde; (R)-2-Hydroxybutane-1,2,4-tricarboxylate; (R)-2-Ethylmalate; alpha-Isopropylmalate; Acetylenedicarboxylate; (R)-S-Lactoylglutathione; 2-Hydroxyethylenedicarboxylate; 2-(alpha-Hydroxyethyl)thiamine diphosphate; Acetyl adenylate; 2-Propylmalate; Enzyme N6-(lipoyl)lysine; Enzyme N6-(dihydrolipoyl)lysine; [Dihydrolipoyllysine-residue acetyltransferase] S-acetyldihydrolipoyllysine

Modules complete in this genome
  Pyruvate oxidation, pyruvate => acetyl-CoA (M00307)

Related pathways
  Glycolysis / Gluconeogenesis; Citrate cycle (TCA cycle); Fatty acid biosynthesis; Alanine, aspartate and glutamate metabolism; Glycine, serine and threonine metabolism; Valine, leucine and isoleucine biosynthesis; Lysine biosynthesis; Glyoxylate and dicarboxylate metabolism; Propanoate metabolism; Butanoate metabolism; Nicotinate and nicotinamide metabolism
